One subsystem of Path2Models BMID000000140835, a genome-scale metabolic model of Zea mays: 1 reaction and 1 gene.
The model assigns no subsystems; reactions are grouped by the KEGG pathway of their KEGG reaction, so a group may be only a fragment of its pathway. Arrows are two-way because the pipeline did not curate directions.

1. Acetyl-CoA:carbon-dioxide ligase (ADP-forming), EC 6.4.1.2
   H(+) + malonyl-CoA(5-) + ADP + phosphate <=> acetyl-CoA(4-) + ATP + bicarbonate  (intracellular)
   Genes: LOC542319

Subsystem: Tetracycline biosynthesis